L-isoleucine biosynthesis in Phenylobacterium zucineum HLK1

Class: Amino-acid biosynthesis. Proteins placed by automatic annotation (unreviewed entries).

Sub-pathway: L-isoleucine from 2-oxobutanoate
Step 1 of 4: acetolactate synthase (EC 2.2.1.6). Genes: ilvN (PHZ_c0867, B4RGR5), ilvI (PHZ_c0873, B4RGS1)
  2 pyruvate + H(+) = (2S)-2-acetolactate + CO2 [RHEA:25249]
Step 3 of 4: dihydroxy-acid dehydratase (EC 4.2.1.9). Genes: ilvD (PHZ_c1978, B4RDJ9)
  (2R,3R)-2,3-dihydroxy-3-methylpentanoate = (S)-3-methyl-2-oxopentanoate + H2O [RHEA:27694]
  (2R)-2,3-dihydroxy-3-methylbutanoate = 3-methyl-2-oxobutanoate + H2O [RHEA:24809]
Step 4 of 4: branched-chain-amino-acid transaminase (EC 2.6.1.42). Genes: PHZ_c2017 (B4RDZ5), ilvE (PHZ_c2362, B4RFV9)
  L-isoleucine + 2-oxoglutarate = (S)-3-methyl-2-oxopentanoate + L-glutamate [RHEA:24801]
  L-valine + 2-oxoglutarate = 3-methyl-2-oxobutanoate + L-glutamate [RHEA:24813]
  L-leucine + 2-oxoglutarate = 4-methyl-2-oxopentanoate + L-glutamate [RHEA:18321]
